MapMan bin: RNA biosynthesis > RNA polymerase II-dependent transcription > transcription co-activation > SAGA complex > SPT recruitment module > assembly platform component TRA1
Species: Physcomitrium patens
Database: MapMan bin assignment (PLAZA 5.0)
Identifier: 15.3.4.3.3.1
Parent bin: RNA biosynthesis > RNA polymerase II-dependent transcription > transcription co-activation > SAGA complex > SPT recruitment module

Genes assigned to this bin (1):
- LOC112294757 (uncharacterized LOC112294757)
